A KEGG organism pathway
Organism: Paenibacillus sp. JDR-2 (Prokaryotes > Bacteria > Bacilli > Paenibacillus)
Derived from the reference map by orthology, which does not show that the pathway is active here.

Genes:
- Pjdr2_2386: RNA binding S1 domain protein [K02945]
- Pjdr2_3421: ribosomal protein S2 [K02967]
- Pjdr2_5674: ribosomal protein S3 [K02982]
- Pjdr2_3790: ribosomal protein S4 [K02986]
- Pjdr2_5663: ribosomal protein S5 [K02988]
- Pjdr2_6273: ribosomal protein S6 [K02990]
- Pjdr2_5687: ribosomal protein S7 [K02992]
- Pjdr2_5666: ribosomal protein S8 [K02994]
- Pjdr2_5648: ribosomal protein S9 [K02996]
- Pjdr2_5681: ribosomal protein S10 [K02946]
- Pjdr2_5653: ribosomal protein S11 [K02948]
- Pjdr2_5688: ribosomal protein S12 [K02950]
- Pjdr2_5654: ribosomal protein S13 [K02952]
- Pjdr2_5667: ribosomal protein S14 [K02954]
- Pjdr2_3402: ribosomal protein S15 [K02956]
- Pjdr2_3483: ribosomal protein S16 [K02959]
- Pjdr2_5671: ribosomal protein S17 [K02961]
- Pjdr2_6271: ribosomal protein S18 [K02963]
- Pjdr2_5676: ribosomal protein S19 [K02965]
- Pjdr2_2198: ribosomal protein S20 [K02968]
- Pjdr2_2224: ribosomal protein S21 [K02970]
- Pjdr2_5695: ribosomal protein L1 [K02863]
- Pjdr2_5677: ribosomal protein L2 [K02886]
- Pjdr2_5680: ribosomal protein L3 [K02906]
- Pjdr2_5679: ribosomal protein L4/L1e [K02926]
- Pjdr2_5668: ribosomal protein L5 [K02931]
- Pjdr2_5665: ribosomal protein L6 [K02933]
- Pjdr2_5693: ribosomal protein L7/L12 [K02935]
- Pjdr2_6260: ribosomal protein L9 [K02939]
- Pjdr2_5694: ribosomal protein L10 [K02864]
- Pjdr2_5696: ribosomal protein L11 [K02867]
- Pjdr2_5649: ribosomal protein L13 [K02871]
- Pjdr2_5670: ribosomal protein L14 [K02874]
- Pjdr2_5661: ribosomal protein L15 [K02876]
- Pjdr2_5673: ribosomal protein L16 [K02878]
- Pjdr2_5651: ribosomal protein L17 [K02879]
- Pjdr2_5664: ribosomal protein L18 [K02881]
- Pjdr2_3477: ribosomal protein L19 [K02884]
- Pjdr2_1290: ribosomal protein L20 [K02887]
- Pjdr2_4413: ribosomal protein L21 [K02888]
- Pjdr2_5675: ribosomal protein L22 [K02890]
- Pjdr2_5678: Ribosomal protein L25/L23 [K02892]
- Pjdr2_5669: ribosomal protein L24 [K02895]
- Pjdr2_0036: ribosomal 5S rRNA E-loop binding protein Ctc/L25/TL5 [K02897]
- Pjdr2_4411: ribosomal protein L27 [K02899]
- Pjdr2_3745: ribosomal protein L28 [K02902]
- Pjdr2_5672: ribosomal protein L29 [K02904]
- Pjdr2_5662: ribosomal protein L30 [K02907]
- Pjdr2_0142: ribosomal protein L31 [K02909]
- Pjdr2_3496: ribosomal protein L32 [K02911]
- Pjdr2_5699: ribosomal protein L33 [K02913]
- Pjdr2_3276: ribosomal protein L33 [K02913]
- Pjdr2_6291: ribosomal protein L34 [K02914]
- Pjdr2_1289: ribosomal protein L35 [K02916]
- Pjdr2_5655: ribosomal protein L36 [K02919]
- Pjdr2_5689: ribosomal protein L7AE family protein [K07590]
- Pjdr2_R0083: 16S ribosomal RNA [K01977]
- Pjdr2_R0122: 16S ribosomal RNA [K01977]
- Pjdr2_R0101: 16S ribosomal RNA [K01977]
- Pjdr2_R0048: 16S ribosomal RNA [K01977]
- Pjdr2_R0042: 16S ribosomal RNA [K01977]
- Pjdr2_R0024: 16S ribosomal RNA [K01977]
- Pjdr2_R0001: 16S ribosomal RNA [K01977]
- Pjdr2_R0005: 16S ribosomal RNA [K01977]
- Pjdr2_R0013: 16S ribosomal RNA [K01977]
- Pjdr2_R0088: 16S ribosomal RNA [K01977]
- Pjdr2_R0126: 16S ribosomal RNA [K01977]
- Pjdr2_R0060: 16S ribosomal RNA [K01977]
- Pjdr2_R0015: 23S ribosomal RNA [K01980]
- Pjdr2_R0008: 23S ribosomal RNA [K01980]
- Pjdr2_R0085: 23S ribosomal RNA [K01980]
- Pjdr2_R0026: 23S ribosomal RNA [K01980]
- Pjdr2_R0100: 23S ribosomal RNA [K01980]
- Pjdr2_R0119: 23S ribosomal RNA [K01980]
- Pjdr2_R0124: 23S ribosomal RNA [K01980]
- Pjdr2_R0064: 23S ribosomal RNA [K01980]
- Pjdr2_R0003: 23S ribosomal RNA [K01980]
- Pjdr2_R0044: 23S ribosomal RNA [K01980]
- Pjdr2_R0050: 23S ribosomal RNA [K01980]
- Pjdr2_R0090: 23S ribosomal RNA [K01980]
- Pjdr2_R0002: 5S ribosomal RNA [K01985]
- Pjdr2_R0084: 5S ribosomal RNA [K01985]
- Pjdr2_R0123: 5S ribosomal RNA [K01985]
- Pjdr2_R0089: 5S ribosomal RNA [K01985]
- Pjdr2_R0014: 5S ribosomal RNA [K01985]
- Pjdr2_R0049: 5S ribosomal RNA [K01985]
- Pjdr2_R0043: 5S ribosomal RNA [K01985]
- Pjdr2_R0009: 5S ribosomal RNA [K01985]
- Pjdr2_R0004: 5S ribosomal RNA [K01985]
- Pjdr2_R0025: 5S ribosomal RNA [K01985]
- Pjdr2_R0061: 5S ribosomal RNA [K01985]

Name of this pathway: Ribosome - Paenibacillus sp. JDR-2
KEGG pathway pjd03010
Class: Genetic Information Processing > Translation
